# Terpenoid backbone biosynthesis - Acidithiobacillus ferriphilus
KEGG pathway afp00900
Organism: Acidithiobacillus ferriphilus (Prokaryotes > Bacteria > other Pseudomonadota > Acidithiobacillus)
Derived from the reference map by orthology, which does not show that the pathway is active here.
Class: Metabolism > Metabolism of terpenoids and polyketides

C5 isoprenoid biosynthesis, non-mevalonate pathway (module M00096, partly present)
(1) D-Glyceraldehyde 3-phosphate + Pyruvate <=> 1-Deoxy-D-xylulose 5-phosphate. Pyruvate + D-Glyceraldehyde 3-phosphate <=> 1-Deoxy-D-xylulose 5-phosphate + CO2 (R05636, EC 2.2.1.7). Catalysed by 1-deoxy-D-xylulose-5-phosphate synthase: dxs (K1Y48_11255).
(2) 1-Deoxy-D-xylulose 5-phosphate => 2-C-Methyl-D-erythritol 4-phosphate. 2-C-Methyl-D-erythritol 4-phosphate + NADP+ <=> 1-Deoxy-D-xylulose 5-phosphate + NADPH + H+ (R05688, EC 1.1.1.267). Catalysed by 1-deoxy-D-xylulose-5-phosphate reductoisomerase: ispC (K1Y48_00375).
(3) 2-C-Methyl-D-erythritol 4-phosphate => 4-(Cytidine 5'-diphospho)-2-C-methyl-D-erythritol. 2-C-Methyl-D-erythritol 4-phosphate + CTP <=> 4-(Cytidine 5'-diphospho)-2-C-methyl-D-erythritol + Diphosphate (R05633, EC 2.7.7.60). Catalysed by 2-C-methyl-D-erythritol 4-phosphate cytidylyltransferase: ispD (K1Y48_08475).
(4) 4-(Cytidine 5'-diphospho)-2-C-methyl-D-erythritol => 2-Phospho-4-(cytidine 5'-diphospho)-2-C-methyl-D-erythritol. 4-(Cytidine 5'-diphospho)-2-C-methyl-D-erythritol + ATP <=> 2-Phospho-4-(cytidine 5'-diphospho)-2-C-methyl-D-erythritol + ADP (R05634, EC 2.7.1.148). Catalysed by 4-diphosphocytidyl-2-C-methyl-D-erythritol kinase: ispE (K1Y48_02950).
(5) 2-Phospho-4-(cytidine 5'-diphospho)-2-C-methyl-D-erythritol => 2-C-Methyl-D-erythritol 2,4-cyclodiphosphate. 2-Phospho-4-(cytidine 5'-diphospho)-2-C-methyl-D-erythritol <=> 2-C-Methyl-D-erythritol 2,4-cyclodiphosphate + CMP (R05637, EC 4.6.1.12). Catalysed by 2-C-methyl-D-erythritol 2,4-cyclodiphosphate synthase: ispF (K1Y48_08480).
(6) 2-C-Methyl-D-erythritol 2,4-cyclodiphosphate => 1-Hydroxy-2-methyl-2-butenyl 4-diphosphate. 2-C-Methyl-D-erythritol 2,4-cyclodiphosphate + 2 Reduced ferredoxin <=> 1-Hydroxy-2-methyl-2-butenyl 4-diphosphate + H2O + 2 Oxidized ferredoxin (R08689, EC 1.17.7.1). Catalysed by (E)-4-hydroxy-3-methylbut-2-enyl-diphosphate synthase: ispG (K1Y48_12125). Alternatively: 1-Hydroxy-2-methyl-2-butenyl 4-diphosphate + H2O + Oxidized flavodoxin <=> 2-C-Methyl-D-erythritol 2,4-cyclodiphosphate + Reduced flavodoxin (R10859, EC 1.17.7.3). Catalysed by (E)-4-hydroxy-3-methylbut-2-enyl-diphosphate synthase: ispG.
(7) 1-Hydroxy-2-methyl-2-butenyl 4-diphosphate => Isopentenyl diphosphate. 1-Hydroxy-2-methyl-2-butenyl 4-diphosphate + 2 Reduced ferredoxin + 2 H+ <=> Isopentenyl diphosphate + 2 Oxidized ferredoxin + H2O (R05884, EC 1.17.7.4). Catalysed by 4-hydroxy-3-methylbut-2-en-1-yl diphosphate reductase: ispH (K1Y48_03605).
(8) Isopentenyl diphosphate <=> Dimethylallyl diphosphate. Reaction R01123. No gene is listed for this step.

C10-C20 isoprenoid biosynthesis, bacteria (module M00364, partly present)
(1) Dimethylallyl diphosphate + Isopentenyl diphosphate => Geranyl diphosphate. Dimethylallyl diphosphate + Isopentenyl diphosphate <=> Diphosphate + Geranyl diphosphate (R01658, EC 2.5.1.1). Catalysed by farnesyl diphosphate synthase: K1Y48_11260.
(2) Geranyl diphosphate + Isopentenyl diphosphate => trans,trans-Farnesyl diphosphate. Geranyl diphosphate + Isopentenyl diphosphate <=> Diphosphate + trans,trans-Farnesyl diphosphate (R02003, EC 2.5.1.10). Catalysed by farnesyl diphosphate synthase: K1Y48_11260.
(3) trans,trans-Farnesyl diphosphate + Isopentenyl diphosphate => Geranylgeranyl diphosphate. Reaction R02061. No gene is listed for this step.

Further reactions
  trans-Anhydromevalonate 5-phosphate => Isopentenyl phosphate. trans-Anhydromevalonate 5-phosphate <=> Isopentenyl phosphate + CO2 (R12895, EC 4.1.1.126). Catalysed by flavin prenyltransferase: K1Y48_01175.
  1-Hydroxy-2-methyl-2-butenyl 4-diphosphate => Dimethylallyl diphosphate. Dimethylallyl diphosphate + 2 Oxidized ferredoxin + H2O <=> 1-Hydroxy-2-methyl-2-butenyl 4-diphosphate + 2 Reduced ferredoxin + 2 H+ (R08210, EC 1.17.7.4). Catalysed by 4-hydroxy-3-methylbut-2-en-1-yl diphosphate reductase: ispH.
  trans,trans-Farnesyl diphosphate => di-trans,poly-cis-Undecaprenyl diphosphate. trans,trans-Farnesyl diphosphate + 8 Isopentenyl diphosphate <=> di-trans,poly-cis-Undecaprenyl diphosphate + 8 Diphosphate (R06447, EC 2.5.1.31). Catalysed by undecaprenyl diphosphate synthase: uppS (K1Y48_00385), K1Y48_05745.
  trans,trans-Farnesyl diphosphate => all-trans-Octaprenyl diphosphate. trans,trans-Farnesyl diphosphate + 5 Isopentenyl diphosphate <=> all-trans-Octaprenyl diphosphate + 5 Diphosphate (R09248, EC 2.5.1.90). Catalysed by octaprenyl-diphosphate synthase: K1Y48_03370.
